Organism: Kribbella capetownensis. Proteins placed by automatic annotation (unreviewed entries).

Other members. Genes: E0H75_08485 (A0A4R0K4J4)

Pathway: acetoin degradation (ketone degradation) in Kribbella capetownensis.
